Pathway: D-Amino acid metabolism - Saccharomonospora viridis
KEGG pathway svi00470
Organism: Saccharomonospora viridis (Prokaryotes > Bacteria > Actinomycetota > Saccharomonospora)
Genes are placed on KEGG's reference pathway by orthology. The organism may not use every step.
Class: Metabolism > Metabolism of other amino acids

Reactions:
  L-Alanine <=> D-Alanine (R00401, EC 5.1.1.1). Catalysed by alanine racemase: Svir_04590.
  D-Alanine => D-Alanyl-D-alanine. ATP + 2 D-Alanine <=> ADP + Orthophosphate + D-Alanyl-D-alanine (R01150, EC 6.3.2.4). Catalysed by D-alanine-D-alanine ligase: Svir_09160, Svir_39720.
  D-Glutamine => D-Glutamate. D-Glutamine + H2O <=> D-Glutamate + Ammonia (R01579, EC 3.5.1.2). Catalysed by phosphoribosylformylglycinamidine synthase subunit PurQ / glutaminase: Svir_37990.
  D-Glutamate => UDP-N-acetylmuramoyl-L-alanyl-D-glutamate. ATP + UDP-N-acetylmuramoyl-L-alanine + D-Glutamate <=> ADP + Orthophosphate + UDP-N-acetylmuramoyl-L-alanyl-D-glutamate (R02783, EC 6.3.2.9). Catalysed by UDP-N-acetylmuramoylalanine--D-glutamate ligase: Svir_27430.
  L-Glutamate <=> D-Glutamate (R00260, EC 5.1.1.3). Catalysed by glutamate racemase: Svir_29140.
  D-Phenylalanine => Phenylpyruvate. D-Phenylalanine + H2O + Quinone <=> Phenylpyruvate + Ammonia + Hydroquinone (R01374, EC 1.4.5.1). Catalysed by D-amino-acid dehydrogenase: Svir_23290.
  LL-2,6-Diaminoheptanedioate <=> meso-2,6-Diaminoheptanedioate (R02735, EC 5.1.1.7). Catalysed by diaminopimelate epimerase: Svir_27640.
  meso-2,6-Diaminoheptanedioate => L-Lysine. meso-2,6-Diaminoheptanedioate <=> L-Lysine + CO2 (R00451, EC 4.1.1.20). Catalysed by diaminopimelate decarboxylase: Svir_29970.
